Organism: Folsomia candida. Proteins placed by automatic annotation (unreviewed entries).

Other members. Genes: Fcan01_08587 (A0A226EG44), Fcan01_05581 (A0A226EPN8), Fcan01_03735 (A0A226F1Y6)

Pathway: protein sumoylation (protein modification) in Folsomia candida.
